Selenocompound metabolism - Azospirillum argentinense
KEGG pathway aare00450
Organism: Azospirillum argentinense (Prokaryotes > Bacteria > Alphaproteobacteria > Azospirillum)
Derived from the reference map by orthology, which does not show that the pathway is active here.
Class: Metabolism > Metabolism of other amino acids

Reactions
* L-Selenocysteine => L-Alanine + Hydrogen selenide. L-Selenocysteine + Reduced acceptor <=> Hydrogen selenide + L-Alanine + Acceptor (R03599, EC 4.4.1.16). Catalysed by cysteine desulfurase / selenocysteine lyase: D3093_16800, sufS (D3093_24420).
* Selenate => Adenylyl selenate. ATP + Selenate <=> Diphosphate + Adenylyl selenate (R04929, EC 2.7.7.4). Catalysed by bifunctional enzyme CysN/CysC: cysN (D3093_34390), cysC (D3093_03135); sulfate adenylyltransferase subunit 2: cysD (D3093_34395), cysD (D3093_03140).
* L-Selenocystathionine => Selenohomocysteine. L-Selenocystathionine + H2O <=> Selenohomocysteine + Ammonia + Pyruvate (R04941, EC 4.4.1.13). Catalysed by cysteine-S-conjugate beta-lyase: metC (D3093_02630).
* Selenohomocysteine => L-Selenomethionine. Selenohomocysteine + 5-Methyltetrahydropteroyltri-L-glutamate <=> L-Selenomethionine + Tetrahydropteroyltri-L-glutamate (R09365, EC 2.1.1.13, 2.1.1.14). Catalysed by 5-methyltetrahydrofolate--homocysteine methyltransferase: metH (D3093_03950); 5-methyltetrahydropteroyltriglutamate--homocysteine methyltransferase: D3093_24060.
* L-Selenomethionine => Selenomethionyl-tRNA(Met). ATP + L-Selenomethionine + tRNA(Met) <=> AMP + Diphosphate + Selenomethionyl-tRNA(Met) (R04773, EC 6.1.1.10). Catalysed by methionyl-tRNA synthetase: D3093_02490.
* Selenite => Hydrogen selenide. Hydrogen selenide + 3 NADP+ + 3 H2O <=> Selenite + 3 NADPH + 5 H+ (R03596, EC 1.8.1.9). Catalysed by thioredoxin reductase (NADPH): D3093_08495, trxB (D3093_12250), D3093_16025.
* Methylselenic acid => Methaneselenol. 2 NADPH + 2 H+ + Methylselenic acid <=> 2 NADP+ + 2 H2O + Methaneselenol (R09372, EC 1.8.1.9). Catalysed by thioredoxin reductase (NADPH): D3093_08495, trxB, D3093_16025.
